# Polycomb repressive complex - Poecilia mexicana (shortfin molly)
KEGG pathway pmei03083
Organism: Poecilia mexicana (shortfin molly) (Eukaryotes > Animals > Fishes > other Teleostei)
Genes are placed on KEGG's reference pathway by orthology. The organism may not use every step.
Class: Genetic Information Processing > Chromosome

## Genes
* skp1 (106916702): S-phase kinase-associated protein 1 [K03094]
* 106904288: casein kinase II subunit beta-like [K03115]
* csnk2b (106931604): casein kinase II subunit beta [K03115]
* 106909317: protein max-like [K04453]
* max (106932452): protein max isoform X1 [K04453]
* 106910082: CREB-binding protein-like [K04498; EC 2.3.1.48]
* crebbpb (106915779): CREB-binding protein-like isoform X1 [K04498; EC 2.3.1.48]
* ep300b (106933455): histone acetyltransferase p300-like isoform X1 [K04498; EC 2.3.1.48]
* crebbpa (106933952): CREB-binding protein-like isoform X1 [K04498; EC 2.3.1.48]
* tfdp1a (106925191): transcription factor Dp-1 [K04683]
* 106907764: probable histone deacetylase 1-B [K06067; EC 3.5.1.98]
* hdac2 (106921499): histone deacetylase 2 [K06067; EC 3.5.1.98]
* hdac1 (106928818): probable histone deacetylase 1-B [K06067; EC 3.5.1.98]
* ube2d1 (106914054): ubiquitin-conjugating enzyme E2 D1 [K06689; EC 2.3.2.23]
* ube2d4 (106915872): ubiquitin-conjugating enzyme E2 D4 isoform X1 [K06689; EC 2.3.2.23]
* 106919162: ubiquitin-conjugating enzyme E2 D2-like isoform X1 [K06689; EC 2.3.2.23]
* ube2d2 (106921448): ubiquitin-conjugating enzyme E2 D2 [K06689; EC 2.3.2.23]
* ube2d2l (106922890): ubiquitin-conjugating enzyme E2 D3 [K06689; EC 2.3.2.23]
* bap1 (106925233): ubiquitin carboxyl-terminal hydrolase BAP1 [K08588; EC 3.4.19.12]
* yy1a (106918268): transcriptional repressor protein YY1-like [K09201]
* yy1b (106922131): transcriptional repressor protein YY1-like isoform X1 [K09201]
* 106903460: transcription factor E2F6-like [K09390]
* e2f6 (106905632): transcription factor E2F2-like isoform X1 [K09390]
* foxk1 (106905833): forkhead box protein K1 isoform X1 [K09404]
* foxk2a (106907174): forkhead box protein K2-like [K09404]
* foxk2b (106923662): forkhead box protein K2-like [K09404]
* ogt.1 (106928383): UDP-N-acetylglucosamine--peptide N-acetylglucosaminyltransferase 110 kDa subunit isoform X1 [K09667; EC 2.4.1.255]
* 106907836: lysine-specific demethylase 2A-like isoform X1 [K10276; EC 1.14.11.27]
* kdm2ab (106920843): lysine-specific demethylase 2A-like isoform X1 [K10276; EC 1.14.11.27]
* kdm2ba (106921087): lysine-specific demethylase 2B-like isoform X1 [K10276; EC 1.14.11.27]
* kdm2bb (106924284): lysine-specific demethylase 2B-like isoform X1 [K10276; EC 1.14.11.27]
* kdm2aa (106924929): lysine-specific demethylase 2A-like isoform X1 [K10276; EC 1.14.11.27]
* rnf2 (106907903): E3 ubiquitin-protein ligase RING2 isoform X1 [K10695; EC 2.3.2.27]
* ring1 (106929975): E3 ubiquitin-protein ligase RING1 isoform X1 [K10695; EC 2.3.2.27]
* rbbp4 (106913905): histone-binding protein RBBP4 [K10752]
* ezh2 (106927381): histone-lysine N-methyltransferase EZH2 [K11430; EC 2.1.1.356]
* cbx2 (106914323): chromobox protein homolog 2-like [K11451]
* 106924748: chromobox protein homolog 2-like [K11451]
* cbx4 (106904416): E3 SUMO-protein ligase CBX4-like [K11452; EC 2.3.2.-]
* cbx4 (106928181): E3 SUMO-protein ligase CBX4 [K11452; EC 2.3.2.-]
* nptxrb (106904595): chromobox protein 6 [K11453]
* cbx6a (106904597): chromobox protein 6 [K11453]
* cbx7b (106910083): chromobox protein homolog 7-like [K11454]
* cbx7a (106933457): polycomb group protein Pc-like [K11454]
* cbx8a (106904421): chromobox protein homolog 8-like [K11455]
* cbx8b (106928182): chromobox protein homolog 8-like [K11455]
* phc1 (106916571): polyhomeotic-like protein 1 [K11456]
* 106919762: polyhomeotic-like protein 1 isoform X1 [K11456]
* phc2b (106918247): polyhomeotic-like protein 2 [K11457]
* phc2a (106926565): polyhomeotic-like protein 2 isoform X1 [K11457]
* phc3b (106932871): polyhomeotic-like protein 3 [K11458]
* bmi1a (106919738): polycomb complex protein BMI-1-A-like [K11459]
* pcgf2 (106904780): polycomb group RING finger protein 2 [K11460]
* 106907874: polycomb protein SCMH1-like isoform X1 [K11461]
* eed (106920544): polycomb protein EED [K11462]
* 106915130: polycomb protein suz12-B-like [K11463]
* suz12b (106918693): polycomb protein suz12-B-like isoform X1 [K11463]
* scml2 (106914642): polycomb protein SCMH1-like isoform X1 [K11465]
* scml2 (106921337): sex comb on midleg-like protein 2 isoform X1 [K11465]
* phf1 (106908295): PHD finger protein 1-like [K11467]
* yaf2 (106905730): YY1-associated factor 2 isoform X1 [K11468]
* 106909531: YY1-associated factor 2-like [K11468]
* rybpb (106912119): RING1 and YY1-binding protein B-like [K11469]
* pcgf6 (106930304): polycomb group RING finger protein 6 [K11470]
* asxl2 (106927684): putative Polycomb group protein ASXL2 isoform X1 [K11471]
* asxl1 (106928336): putative Polycomb group protein ASXL1 [K11471]
* jarid2b (106914446): protein Jumonji [K11478]
* 106905489: aurora kinase B-like [K11479; EC 2.7.11.1]
* aurkb (106932944): aurora kinase B-like [K11479; EC 2.7.11.1]
* mtf2 (106904252): metal-response element-binding transcription factor 2 [K11485]
* phf19 (106909981): PHD finger protein 19 isoform X1 [K11486]
* pcgf1 (106931533): polycomb group RING finger protein 1 isoform X1 [K11487]
* pcgf3 (106918682): polycomb group RING finger protein 3 [K11488]
* pcgf5 (106916118): polycomb group RING finger protein 5 [K11489]
* cbx3a (106923566): chromobox protein homolog 3-like isoform X1 [K11586]
* cbx3b (106928233): chromobox protein homolog 3-like [K11586]
* dcaf7 (106906016): DDB1- and CUL4-associated factor 7 [K11805]
* usp7 (106915210): ubiquitin carboxyl-terminal hydrolase 7 isoform X1 [K11838; EC 3.4.19.12]
* usp45 (106914335): ubiquitin carboxyl-terminal hydrolase 45-like [K11844; EC 3.4.19.12]
* usp16 (106919885): ubiquitin carboxyl-terminal hydrolase 16 isoform X1 [K11844; EC 3.4.19.12]
* tex10 (106923146): pre-rRNA-processing protein IPI1 [K14827]
* 106911367: WD repeat-containing protein 5 [K14963]
* wdr5 (106911490): WD repeat-containing protein 5 [K14963]
* hcfc1a (106905590): host cell factor 1 [K14966]
* hcfc1b (106910902): host cell factor 1-like isoform X1 [K14966]
* ezh1 (106917493): histone-lysine N-methyltransferase EZH1 [K17451; EC 2.1.1.356]
* 106906535: zinc finger protein aebp2-like isoform X1 [K17452]
* 106928457: zinc finger protein aebp2-like [K17452]
* auts2a (106915848): autism susceptibility gene 2 protein isoform X1 [K23214]
* bcor (106923883): BCL-6 corepressor isoform X1 [K23215]
* mbd5 (106905707): methyl-CpG-binding domain protein 5 isoform X1 [K23219]
* mgaa (106920387): uncharacterized protein LOC106920387 isoform X1 [K23399]
* mgab (106927355): MAX gene-associated protein-like isoform X1 [K23399]
* bcorl1 (106929255): BCL-6 corepressor-like protein 1 isoform X1 [K26199]
* fbrs (106915973): autism susceptibility gene 2 protein-like isoform X1 [K26253]
* fbrsl1 (106917193): fibrosin-1-like protein [K26254]
* 106904436: ligand-dependent corepressor-like [K26260]
* sfmbt2 (106917106): scm-like with four MBT domains protein 2 isoform X1 [K26269]
* sfmbt1 (106931355): scm-like with four MBT domains protein 1 isoform X1 [K26269]
* mbd6 (106915586): proline-rich protein 36-like [K26585]
